Organism: Schrenkiella parvula
Source: MapMan bin assignment (PLAZA 5.0)

Transporter (6):
Sp1g18560, Sp2g08180, Sp4g21310, Sp5g07750, Sp5g31590, SpUn1160_0010

Transporter (9):
Sp1g12400, Sp1g22080, Sp2g14170, Sp2g14180, Sp2g17700, Sp3g21090, Sp5g23850, Sp5g24550, Sp7g23370

Transporter trafficking factor (1):
Sp5g10080

MapMan bin: Nutrient uptake > phosphorus assimilation > phosphate uptake
Identifier: 25.3.2
Parent bin: Nutrient uptake > phosphorus assimilation
Child terms with annotated genes: Nutrient uptake > phosphorus assimilation > phosphate uptake > phosphate transporter (PHT1) (6); Nutrient uptake > phosphorus assimilation > phosphate uptake > phosphate transporter (PHO1) (9); Nutrient uptake > phosphorus assimilation > phosphate uptake > phosphate transporter trafficking factor (PHF1) (1)
